Pathway: Sulfur relay system - Arcobacter aquimarinus
KEGG pathway aaqi04122
Organism: Arcobacter aquimarinus (Prokaryotes > Bacteria > Campylobacterota > Arcobacter)
The steps and any description are KEGG's general ones. This genome's genes are matched to them by orthology.
Class: Genetic Information Processing > Folding, sorting and degradation

Ubiquitin and ubiquitin-like proteins (Ubls) are signalling messengers that control many cellular functions, such as cell proliferation, apoptosis, and DNA repair. It is suggested that Ub-protein modification evolved from prokaryotic sulfurtransfer systems. Molybdenum cofactor (Moco) and thiamin are sulfur-containing cofactors whose biosynthesis includes a key sulfur transfer step that uses unique sulfur carrier proteins, MoaD and ThiS. Ubiquitin, MoaD, and ThiS are all structurally related proteins whose C-termini are activated through adenylation by homologous E1-like enzymes. s2T biosynthesis may share similar chemistry with Moco and thiamin synthesis. In Saccharomyces cerevisiae, Urm1 and Uba4 function as part of a ubl protein conjugation system, though they have sequence homology to bacterial sulfur-transfer enzymes and the ability to function in sulfur transfer.

Interactions and regulation (reference wiring, genes placed by orthology):
* moaD binds thiF/AAQM_1945 [moeZR].
* moaD activates moaE.
* iscS activates thiF/AAQM_1945 [moeZR].
* iscS activates thiI.

Genes:
* mnmA1 (AAQM_0533): tRNA U34 2-thiouridylase [K00566; EC 2.8.1.13]
* mnmA2 (AAQM_0534): tRNA U34 2-thiouridylase [K00566; EC 2.8.1.13]
* thiI (AAQM_1628): tRNA uridine 4-sulfurtransferase [K03151; EC 2.8.1.4]
* thiS (AAQM_0320): sulfur carrier protein [K03154]
* moaE (AAQM_2169): molybdopterin synthase, large subunit [K03635; EC 2.8.1.12]
* moaD (AAQM_2170): sulfur-carrier protein [K03636]
* moaC (AAQM_2456): molybdenum cofactor biosynthesis protein C [K03637; EC 4.6.1.17]
* moaA (AAQM_0419): molybdenum cofactor biosynthesis protein A [K03639; EC 4.1.99.22]
* mogA (AAQM_1518): molybdopterin adenylyltransferase [K03831; EC 2.7.7.75]
* iscS (AAQM_1810): cysteine desulfurase [K04487; EC 2.8.1.7]
* thiF (AAQM_1514): ThiS adenylyltransferase [K21029; EC 2.7.7.80]
* AAQM_1945: FeThRed_B, RHOD domain-containing protein [K21147; EC 2.7.7.80, 2.7.7.-, 2.8.1.11, 2.8.1.-]
